One subsystem of AGORA2 Bacillus massilioanorexius AP8, a genome-scale metabolic model of Bacillus massilioanorexius AP8, version 2.01: 10 reactions and 11 genes.

reaction | equation | compartment | EC | gene rule | PMID
acetyl-CoA C-acyltransferase (butanoyl-CoA) (r) | Acetyl-CoA + Butanoyl-CoA <=> 3-Oxohexanoyl-CoA + CoA | cytosol | 2.3.1.16 | BN349_RS15485 or (BN349_RS05270 or BN349_RS18490 or BN349_RS22005) or (BN349_RS05270 or BN349_RS18490 or BN349_RS22005) | -
acetyl-CoA C-acyltransferase (hexanoyl-CoA) (r) | Acetyl-CoA + Hexanoyl-CoA (n-C6:0CoA) <=> 3-Oxooctanoyl-CoA + CoA | cytosol | 2.3.1.16 | BN349_RS15485 or (BN349_RS18490 or BN349_RS22005 or BN349_RS05270) | -
acetyl-CoA C-acyltransferase (octanoyl-CoA) (r) | Acetyl-CoA + Octanoyl-CoA (n-C8:0CoA) <=> 3-Oxodecanoyl-CoA + CoA | cytosol | 2.3.1.16 | BN349_RS15485 or (BN349_RS05270 or BN349_RS18490 or BN349_RS22005) | -
acetyl-CoA C-acyltransferase (decanoyl-CoA) (r) | Acetyl-CoA + Decanoyl-CoA (n-C10:0CoA) <=> 3-Oxododecanoyl-CoA + CoA | cytosol | 2.3.1.16 | BN349_RS15485 or (BN349_RS05270 or BN349_RS18490 or BN349_RS22005) | -
acetyl-CoA C-acyltransferase (dodecanoyl-CoA) (r) | Acetyl-CoA + Dodecanoyl-CoA (n-C12:0CoA) <=> 3-Oxotetradecanoyl-CoA + CoA | cytosol | 2.3.1.16 | BN349_RS15485 or (BN349_RS22005 or BN349_RS18490 or BN349_RS05270) | -
acetyl-CoA C-acyltransferase (tetradecanoyl-CoA) (r) | Acetyl-CoA + Tetradecanoyl-CoA (n-C14:0CoA) <=> 3-oxopalmitoyl-CoA(4-) + CoA | cytosol | 2.3.1.16 | BN349_RS15485 or (BN349_RS18490 or BN349_RS22005 or BN349_RS05270) | -
Acetyl Coenzyme A Acp Transacylase | acyl carrier protein + Acetyl-CoA <=> Acetyl-ACP + CoA | cytosol | 2.3.1.38 | (BN349_RS16700 or BN349_RS07410 or BN349_RS01420) and (BN349_RS16025 or BN349_RS01425) | -
Butyrobetainyl-CoA conversion to crotonobetainyl-CoA | gamma-butyrobetainyl-CoA + NAD+ <=> crotonobetainyl-CoA + H+ + NADH | cytosol | - | - | -
crotonobetainyl-CoA: carnitine CoA transferase | L-Carnitine + crotonobetainyl-CoA <=> L-Carnitinyl-CoA + crotonobetaine | cytosol | 2.8.3.21 | BN349_RS00375 | -
Malonyl Coenzyme A-Acp Transacylase | acyl carrier protein + Malonyl-CoA <=> CoA + Malonyl-[acyl-carrier protein] | cytosol | 2.3.1.85 | BN349_RS10900 | -

Genes: BN349_RS15485, BN349_RS05270, BN349_RS18490, BN349_RS22005, BN349_RS16700, BN349_RS07410, BN349_RS01420, BN349_RS16025, BN349_RS01425, BN349_RS00375, BN349_RS10900

Subsystem: Fatty acid oxidation